Organism: Polaromonas JS666, genome GCF_000013865.1 (Betaproteobacteria); 5 of 9 orthologous groups of one pathway present.

- UbiA, 4-hydroxybenzoate polyprenyltransferase (COG0382; EC 2.5.1.39): BPRO_RS02345 (WP_011481445.1, 286 aa), BPRO_RS20125 (WP_011484914.1, 288 aa)
- UbiH, 2-polyprenyl-6-methoxyphenol hydroxylase (COG0654; EC 1.14.13.240): BPRO_RS02910 (WP_011481556.1, 777 aa), BPRO_RS05560 (WP_011482079.1, 373 aa), BPRO_RS10595 (WP_011483053.1, 397 aa), BPRO_RS10945 (WP_011483124.1, 413 aa), BPRO_RS14920 (WP_011483904.1, 389 aa), BPRO_RS14965 (WP_232291567.1, 527 aa), BPRO_RS17925 (WP_011484490.1, 398 aa), BPRO_RS18545 (WP_011484609.1, 585 aa), BPRO_RS20595 (WP_011485005.1, 374 aa), BPRO_RS22685 (WP_011485409.1, 563 aa), BPRO_RS28360 (WP_011481640.1, 66 aa)
- AarF, Probable protein kinase of UbiI (COG0661): BPRO_RS00085 (WP_041388110.1, 566 aa), BPRO_RS04250 (WP_011481821.1, 517 aa), BPRO_RS27775 (WP_011486382.1, 584 aa)
- UbiG, 2-polyprenyl-6-hydroxyphenol methylase (COG2227; EC 2.1.1.222): BPRO_RS08945 (WP_011482732.1, 235 aa), BPRO_RS09520 (WP_011482846.1, 211 aa), BPRO_RS10965 (WP_011483129.1, 304 aa)
- COQ7, Demethoxyubiquinone hydroxylase (COG2941; EC 1.14.99.60): BPRO_RS03650 (WP_041388313.1, 209 aa)
Not found in this genome: UbiC (COG3161), UbiD (COG0043), UbiX (COG0163), COQ4 (COG5031)

Pathway or system: Ubiquinone biosynthesis.
